Transport, Outer Membrane in Arthrobacter subterraneus NP 1H
Subsystem of EMBL GEMs Arthrobacter subterraneus NP 1H, a genome-scale metabolic model of Arthrobacter subterraneus NP 1H. It holds 7 reactions and 1 gene.
The model file names no subsystems; reactions are grouped by the subsystem or pathway that their identifiers have in BiGG, VMH, KEGG or MetaCyc, so a group may be only a fragment of its pathway.

1. Arsenate transporter (extracellular to periplasm)
   Arsenate [extracellular space] <=> Arsenate [periplasm]

2. Benzoate transport via diffusion (extracellular to periplasm)
   Benzoate [extracellular space] <=> Benzoate [periplasm]

3. 4-hydroxyphenylacetate transport via diffusion (extracellular to periplasm)
   4-Hydroxyphenylacetate [extracellular space] <=> 4-Hydroxyphenylacetate [periplasm]
   Genes: WP_090587301.1

4. Isobutyrate transport via diffusion (extracellular to periplasm)
   Isobutyrate [extracellular space] <=> Isobutyrate [periplasm]

5. Protoheme transport irreversible out via diffusion (periplasm to extracellular)
   Protoheme [periplasm] => Protoheme [extracellular space]

6. Salmochelin S4 Fe III transport via ton system extracellular
   H+ [periplasm] + Salmochelin-S4-Fe-III [extracellular space] => H+ [cytosol] + Salmochelin-S4-Fe-III [periplasm]

7. Tetradecenoate transport via facilitated irreversible diffusion (extracellular to periplasm)
   Tetradecenoate (n-C14:1) [extracellular space] => Tetradecenoate (n-C14:1) [periplasm]